2-deoxy-D-ribose 1-phosphate degradation in Oxyruncus cristatus

Class: Carbohydrate degradation. Proteins placed by automatic annotation (unreviewed entries).

Sub-pathway: D-glyceraldehyde 3-phosphate and acetaldehyde from 2-deoxy-alpha-D-ribose 1-phosphate
Step 2 of 2: deoxyribose-phosphate aldolase (EC 4.1.2.4). Genes: Dera (OXYCRI_R07263, A0A7L1AD66)
  2-deoxy-D-ribose 5-phosphate = D-glyceraldehyde 3-phosphate + acetaldehyde [RHEA:12821]
